Lipoprotein biosynthesis (signal peptide cleavage) in Pseudokineococcus lusitanus

Class: Protein modification. Proteins placed by automatic annotation (unreviewed entries).

Other members. Genes: lspA (EDC03_1673, A0A3N1HKM2)
